A KEGG organism pathway
Organism: Ovis aries (sheep) (Eukaryotes > Animals > Mammals > Artiodactyla)
Derived from the reference map by orthology, which does not show that the pathway is active here.

[Reactions]
- Caffeine => 1,7-Dimethylxanthine. Caffeine + NADPH + Oxygen + H+ <=> 1,7-Dimethylxanthine + NADP+ + Formaldehyde + H2O (R07939, EC 1.14.14.1). Catalysed by cytochrome P450 family 1 subfamily A2: 101109214.
- 1-Methylxanthine => 1-Methyluric acid. 1-Methylxanthine + H2O + Oxygen <=> 1-Methyluric acid + Hydrogen peroxide (R07942, EC 1.17.3.2). Catalysed by xanthine dehydrogenase/oxidase: XDH (780499).
- 1,3,7-Trimethyluric acid => 3,6,8-Trimethylallantoin. 1,3,7-Trimethyluric acid + Oxygen + 2 H2O <=> 3,6,8-Trimethylallantoin + CO2 + Hydrogen peroxide (R07981, EC 1.7.3.3). Catalysed by urate oxidase: 101109838.
- 1,7-Dimethylxanthine <=> 5-Acetylamino-6-formylamino-3-methyluracil (R07940, EC 2.3.1.5). Catalysed by arylamine N-acetyltransferase: NAT1 (101120889).
- 1,7-Dimethylxanthine <=> 1-Methylxanthine (R07943, EC 1.14.14.1). Catalysed by cytochrome P450 family 1 subfamily A2: 101109214.
- 1,7-Dimethylxanthine <=> 1,7-Dimethyluric acid (R07945, EC 1.14.14.1). Catalysed by cytochrome P450 family 1 subfamily A2: 101109214.
- 1,7-Dimethylxanthine => 1,7-Dimethyluric acid. 1,7-Dimethylxanthine + Oxygen + H2O <=> 1,7-Dimethyluric acid + Hydrogen peroxide (R07977, EC 1.17.3.2). Catalysed by xanthine dehydrogenase/oxidase: XDH.
- Theobromine => 3,7-Dimethyluric acid. Theobromine + H2O + Oxygen <=> 3,7-Dimethyluric acid + Hydrogen peroxide (R07978, EC 1.17.3.2). Catalysed by xanthine dehydrogenase/oxidase: XDH.
- 7-Methylxanthine => 7-Methyluric acid. 7-Methylxanthine + Oxygen + H2O <=> 7-Methyluric acid + Hydrogen peroxide (R07979, EC 1.17.3.2). Catalysed by xanthine dehydrogenase/oxidase: XDH.

The pathway described above: Caffeine metabolism - Ovis aries (sheep)
KEGG pathway oas00232
Class: Metabolism > Biosynthesis of other secondary metabolites
